Mycolic acid biosynthesis - Methylocapsa polymorpha
KEGG pathway mpol00074
Organism: Methylocapsa polymorpha (Prokaryotes > Bacteria > Alphaproteobacteria > Methylocapsa)
Derived from the reference map by orthology, which does not show that the pathway is active here.
Class: Metabolism > Lipid metabolism

Reactions
- Malonyl-CoA + Acyl-carrier protein => Malonyl-[acyl-carrier protein]. Malonyl-CoA + Acyl-carrier protein <=> CoA + Malonyl-[acyl-carrier protein] (R01626, EC 2.3.1.39). Catalysed by [acyl-carrier-protein] S-malonyltransferase: fabD (RZS28_00965).
- Apo-[acyl-carrier protein] => Acyl-carrier protein. CoA + Apo-[acyl-carrier protein] <=> Adenosine 3',5'-bisphosphate + Acyl-carrier protein (R01625, EC 2.7.8.7). Catalysed by holo-[acyl-carrier protein] synthase: RZS28_13130, acpS (RZS28_15005).

Other genes on the map
- RZS28_00955: acyl carrier protein [K02078]
- RZS28_10425: phosphopantetheine-binding protein [K02078]
